Organism: Citrobacter youngae ATCC 29220
Category: Metabolite Pathway / Metabolic
Propagated by homology from SMP0002095

Summary
The multi-enzyme complex catalyze three reactions that constitute a cycle, which is an essential source of acetyl-CoA. Pyruvate dehydrogenase E1 and dihydrolipoyllysine-residue acetyltransferase catalyzes pyruvic acid to acetyl-CoA and CO2. Acetyl-CoA is required for the TCA cycle. Lipoamide dehydrogenase reduces NAD+ to NADH.

Compounds and other labels in the diagram
a [pyruvate dehydrogenase E2 protein] N6-dihydrolipoyl-L-lysine; a [pyruvate dehydrogenase E2 protein] N6-lipoyl-L-lysine; a [pyruvate dehydrogenase E2 protein] N6-S-acetyldihydrolipoyl-L-lysine; Acetyl-CoA; Carbon dioxide; Coenzyme A; Disulfide ; Hydrogen Ion; NAD; NADH; Pyruvic acid

Reactions among these elements
1. Pyruvic acid + a [pyruvate dehydrogenase E2 protein] N6-lipoyl-L-lysine + Hydrogen Ion => a [pyruvate dehydrogenase E2 protein] N6-S-acetyldihydrolipoyl-L-lysine + Carbon dioxide; enzyme: pyruvate dehydrogenase
2. NAD + Coenzyme A + Pyruvic acid => Acetyl-CoA + Carbon dioxide + NADH

Pathway: Pyruvate Decarboxylation to Acetyl-CoA (SMP0310188, PW315845)